A KEGG organism pathway
Organism: Cutibacterium equinum (Prokaryotes > Bacteria > Actinomycetota > Cutibacterium)
Genes are placed on KEGG's reference pathway by orthology. The organism may not use every step.

Reaction sequence 1:
1) Carbamoyl phosphate + L-Ornithine => L-Citrulline. Carbamoyl phosphate + L-Ornithine <=> Orthophosphate + L-Citrulline (R01398, EC 2.1.3.3). Catalysed by ornithine carbamoyltransferase: O6R08_09840.
2) L-Citrulline + L-Aspartate => N-(L-Arginino)succinate. ATP + L-Citrulline + L-Aspartate <=> AMP + Diphosphate + N-(L-Arginino)succinate (R01954, EC 6.3.4.5). Catalysed by argininosuccinate synthase: argG (O6R08_10485).
3) N-(L-Arginino)succinate => L-Arginine + Fumarate. N-(L-Arginino)succinate <=> Fumarate + L-Arginine (R01086, EC 4.3.2.1). Catalysed by argininosuccinate lyase: argH (O6R08_06055).

Reaction sequence 2 (genes listed for only part of it):
1) Ammonia => L-Glutamine. ATP + L-Glutamate + Ammonia <=> ADP + Orthophosphate + L-Glutamine (R00253, EC 6.3.1.2). Catalysed by glutamine synthetase: glnA (O6R08_03075), glnA (O6R08_03110).
2) L-Glutamine => Carbamoyl phosphate. 2 ATP + L-Glutamine + HCO3- + H2O <=> 2 ADP + Orthophosphate + L-Glutamate + Carbamoyl phosphate (R00575, EC 6.3.5.5). Catalysed by carbamoyl-phosphate synthase large subunit: carB (O6R08_04480); carbamoyl-phosphate synthase small subunit: O6R08_04475.
3) Carbamoyl phosphate => L-Citrulline. Reaction R01398 (O6R08_09840), as in step 1 of reaction sequence 1.
4) L-Citrulline => N-(L-Arginino)succinate. Reaction R01954 (argG), as in step 2 of reaction sequence 1.
5) N-(L-Arginino)succinate => L-Arginine. Reaction R01086 (argH), as in step 3 of reaction sequence 1.
6) L-Arginine => CO2 + Ammonia. Reaction R13308. No gene is listed for this step.

Further reactions:
  L-Glutamate <=> Ammonia. L-Glutamate + NAD+ + H2O <=> 2-Oxoglutarate + Ammonia + NADH + H+ (R00243, EC 1.4.1.2). Catalysed by glutamate dehydrogenase: O6R08_05955.
  Ammonia <=> Carbamoyl phosphate. ATP + Ammonia + HCO3- <=> ADP + Carbamoyl phosphate + H2O (R00150, EC 2.7.2.2). Catalysed by carbamate kinase: arcC (O6R08_09835).
  L-Glutamate <=> Ammonia. L-Glutamate + NADP+ + H2O <=> 2-Oxoglutarate + Ammonia + NADPH + H+ (R00248, EC 1.4.1.4). Catalysed by glutamate dehydrogenase (NADP+): gdhA (O6R08_06880).
  L-Arginine <=> L-Citrulline. L-Arginine + H2O <=> L-Citrulline + Ammonia (R00552, EC 3.5.3.6). Catalysed by arginine deiminase: O6R08_07715.
  L-Glutamine => Ammonia. L-Glutamine + H2O <=> L-Glutamate + Ammonia (R00256, EC 3.5.1.2, 6.3.5.5). Catalysed by carbamoyl-phosphate synthase large subunit: carB; carbamoyl-phosphate synthase small subunit: O6R08_04475; phosphoribosylformylglycinamidine synthase subunit PurQ / glutaminase: purQ (O6R08_09085).

The pathway described above: Arginine biosynthesis - Cutibacterium equinum
KEGG pathway cequ00220
Class: Metabolism > Amino acid metabolism

Modules complete in this genome:
  Arginine biosynthesis, ornithine => arginine (M00844)
